Sucrose metabolism in Cohnella lupini

Class: Glycan biosynthesis. Proteins placed by automatic annotation (unreviewed entries).

Other members. Genes: DFP95_113106 (A0A3D9I4B4)
